Pyruvate metabolism in Neofamilia massiliensis DSM 100639
Subsystem of AGORA2 Neofamilia massiliensis DSM 100639, a genome-scale metabolic model of Neofamilia massiliensis DSM 100639, version 2.01. It holds 10 reactions and 10 genes.
Reactions are grouped by the subsystem they have in other AGORA2 strains.

1. aldehyde dehydrogenase (aminoacetaldehyde, nad[c]) (AACGLYDH), EC 1.2.1.3
   Aminoacetaldehyde + H2O + NAD+ <=> Glycine + 2 H+ + NADH  (cytoplasm)
   Genes: BN2667_RS08485

2. acetate kinase (ACKr), EC 2.7.2.1
   Acetate + ATP <=> Acetyl phosphate + ADP  (cytoplasm)
   Genes: BN2667_RS04470

3. phosphotransacetylase (PTAr), EC 2.3.1.8
   Acetyl-CoA + phosphate <=> Acetyl phosphate + CoA  (cytoplasm)
   Genes: BN2667_RS01295

4. alcohol dehydrogenase (butanol) (ALCD4), EC 1.1.1.-
   butanol + NAD+ <=> Butanal + H+ + NADH  (cytoplasm)
   Genes: BN2667_RS05225

5. Aldose Reductase (Methylglyoxal) (ALR2), EC 1.1.1.-
   H+ + methylglyoxal + NADPH => hydroxyacetone + NADP+  (cytoplasm)
   Genes: BN2667_RS05225

6. Lactoylglutathione Lyase (LGTHL), EC 4.4.1.5
   Reduced glutathione + methylglyoxal => (R)-S-lactoylglutathionate(1-)  (cytoplasm)
   Genes: BN2667_RS01995

7. Malic Enzyme (NADP) (ME2), EC 1.1.1.40
   L-malate + NADP+ => CO2 + NADPH + Pyruvate  (cytoplasm)
   Genes: BN2667_RS08160 or BN2667_RS06890

8. pyruvate dehydrogenase (PDH), EC 1.2.1, 1.2.1.51, 1.2.4.1
   CoA + NAD+ + Pyruvate => Acetyl-CoA + CO2 + NADH  (cytoplasm)
   Genes: BN2667_RS07870

9. Pyruvate-flavodoxin oxidoreductase (EC 1.2.7.-) (POR4), EC 1.2.7.1
   Acetyl-CoA + CO2 + Reduced ferredoxin <=> CoA + Oxidized ferredoxin + H+ + Pyruvate  (cytoplasm)
   Genes: BN2667_RS02535

10. pyruvate formate lyase (PFL), EC 2.3.1.54
   CoA + Pyruvate => Acetyl-CoA + Formate  (cytoplasm)
   Genes: BN2667_RS00670